Organism: Cupriavidus lacunae. Proteins placed by automatic annotation (unreviewed entries).

Sub-pathway: 2-oxobutanoate from L-threonine
Step 1 of 1: threonine ammonia-lyase (EC 4.3.1.19). Genes: ilvA (DN412_04205, A0A370P119)
  L-threonine = 2-oxobutanoate + NH4(+) [RHEA:22108]

Sub-pathway: L-isoleucine from 2-oxobutanoate
Step 1 of 4: acetolactate synthase (EC 2.2.1.6). Genes: DN412_14630 (A0A370NVF3), DN412_14635 (A0A370NVH4)
  2 pyruvate + H(+) = (2S)-2-acetolactate + CO2 [RHEA:25249]
Step 2 of 4: ketol-acid reductoisomerase (NADP(+)) (EC 1.1.1.86); ketol-acid reductoisomerase [NAD(P)(+)] (EC 1.1.1.383). Genes: ilvC (DN412_14625, A0A370NVC6)
  (2R)-2,3-dihydroxy-3-methylbutanoate + NADP(+) = (2S)-2-acetolactate + NADPH + H(+) [RHEA:22068]
  (2R,3R)-2,3-dihydroxy-3-methylpentanoate + NADP(+) = (S)-2-ethyl-2-hydroxy-3-oxobutanoate + NADPH + H(+) [RHEA:13493]
Step 3 of 4: dihydroxy-acid dehydratase (EC 4.2.1.9). Genes: ilvD (DN412_30865, A0A370NM35), ilvD (DN412_01260, A0A370P2W5)
  (2R)-2,3-dihydroxy-3-methylbutanoate = 3-methyl-2-oxobutanoate + H2O [RHEA:24809]
  (2R,3R)-2,3-dihydroxy-3-methylpentanoate = (S)-3-methyl-2-oxopentanoate + H2O [RHEA:27694]
Step 4 of 4: branched-chain-amino-acid transaminase (EC 2.6.1.42). Genes: ilvE (DN412_34055, A0A370NK34), DN412_23115 (A0A370NQW6)
  L-leucine + 2-oxoglutarate = 4-methyl-2-oxopentanoate + L-glutamate [RHEA:18321]
  L-valine + 2-oxoglutarate = 3-methyl-2-oxobutanoate + L-glutamate [RHEA:24813]
  L-isoleucine + 2-oxoglutarate = (S)-3-methyl-2-oxopentanoate + L-glutamate [RHEA:24801]

Pathway: L-isoleucine biosynthesis (amino-acid biosynthesis) in Cupriavidus lacunae.
